Efferocytosis - Ferribacterium limneticum
KEGG pathway fle04148
Organism: Ferribacterium limneticum (Prokaryotes > Bacteria > Betaproteobacteria > Ferribacterium)
Projected from a reference pathway through KEGG orthologs, so not all of it need apply to this organism.
Class: Cellular Processes > Transport and catabolism

Genes
- KI610_10305: arginase [K01476; EC 3.5.3.1]
- petA (KI610_04230): ubiquinol-cytochrome c reductase iron-sulfur subunit [K00411; EC 7.1.1.8]
- petA (KI610_09925): ubiquinol-cytochrome c reductase iron-sulfur subunit [K00411; EC 7.1.1.8]
